Organism: Tripterygium wilfordii
Source: MapMan bin assignment (PLAZA 5.0)

Genes assigned to this bin (1):
- TWI60G1033

MapMan bin: Vesicle trafficking > endocytic trafficking > ESCRT-mediated sorting > ESCRT-II complex > component VPS25
Identifier: 22.4.1.2.2
Parent bin: Vesicle trafficking > endocytic trafficking > ESCRT-mediated sorting > ESCRT-II complex
